Proline biosynthesis in Cryobacterium arcticum PAMC 27867

Genome GCF_001679725.1 (Actinomycetota); 3 of 4 orthologous groups present.

- ProB, Glutamate 5-kinase (COG0263; EC 2.7.2.11): PA27867_RS09840 (WP_066599581.1, 269 aa)
  L-glutamate + ATP = L-glutamyl 5-phosphate + ADP
- ProA, Gamma-glutamyl phosphate reductase (COG0014; EC 1.2.1.41): PA27867_RS09835 (WP_084021405.1, 430 aa)
  L-glutamate 5-semialdehyde + phosphate + NADP(+) = L-glutamyl 5-phosphate + NADPH + H(+)
- ProC, Pyrroline-5-carboxylate reductase (COG0345; EC 1.5.1.2): PA27867_RS01150 (WP_066592026.1, 282 aa)
  (1) L-proline + NAD(+) = (S)-1-pyrroline-5-carboxylate + NADH + 2 H(+). (2) L-proline + NADP(+) = (S)-1-pyrroline-5-carboxylate + NADPH + 2 H(+)
Not found in this genome: OCDMu (COG2423)
